Anaplerotic Reactions in Bacillus korlensis NBRC 107688
Subsystem of EMBL GEMs Bacillus korlensis NBRC 107688, a genome-scale metabolic model of Bacillus korlensis NBRC 107688. It holds 7 reactions and 8 genes.
The model file names no subsystems; reactions are grouped by the subsystem or pathway that their identifiers have in BiGG, VMH, KEGG or MetaCyc, so a group may be only a fragment of its pathway.

1. Isocitrate lyase, EC 4.1.3.1
   Isocitrate => Glyoxylate + Succinate  (cytosol)
   Genes: WP_066057801.1

2. Malate synthase, EC 2.3.3.9
   Acetyl-CoA + Glyoxylate + H2O => CoA + H+ + L-Malate  (cytosol)
   Genes: WP_066056140.1

3. Malic enzyme (NAD), EC 1.1.1.39
   L-Malate + NAD+ => CO2 + NADH + Pyruvate  (cytosol)
   Genes: WP_066059680.1

4. Malic enzyme (NADP), EC 1.1.1.40
   L-Malate + NADP+ => CO2 + NADPH + Pyruvate  (cytosol)
   Genes: WP_066050408.1 or WP_066059680.1

5. Inorganic diphosphatase, EC 3.6.1.1
   H2O + Diphosphate => H+ + 2 Phosphate  (cytosol)
   Genes: WP_066047493.1 or WP_066050429.1 or WP_066058081.1

6. Inorganic triphosphatase, EC 3.6.1.25
   H2O + Inorganic triphosphate => H+ + Phosphate + Diphosphate  (cytosol)
   Genes: WP_066058081.1

7. Phosphoenolpyruvate carboxykinase, EC 4.1.1.49
   ATP + Oxaloacetate => ADP + CO2 + Phosphoenolpyruvate  (cytosol)
   Genes: WP_066057553.1

Genes: WP_066057801.1, WP_066056140.1, WP_066059680.1, WP_066050408.1, WP_066047493.1, WP_066050429.1, WP_066058081.1, WP_066057553.1